One subsystem of Xam_rpfCGH_CSM_DEGs_workspace (davidoctaviobotero/Xpm_metabolic_model), a genome-scale metabolic model of Xanthomonas phaseoli pv. manihotis str. CIO151: 12 reactions and 16 genes.
The model file names no subsystems; reactions are grouped by the subsystem or pathway that their identifiers have in BiGG, VMH, KEGG or MetaCyc, so a group may be only a fragment of its pathway.

1. ATP:adenylylsulfate 3'-phosphotransferase, chloroplast, EC 2.7.1.25
   H+ + ADP C10H12N5O10P2 + 3'-Phosphoadenylyl sulfate ⇌ ATP C10H12N5O13P3 + Adenosine 5'-phosphosulfate  (cytosol)
   Genes: 1185660.4.peg.3352

2. Adenylate cyclase, nucleus, EC 4.6.1.1
   ATP C10H12N5O13P3 → Diphosphate + CAMP C10H11N5O6P  (cytosol)
   Genes: (1185660.4.peg.247 or 1185660.4.peg.245 or 1185660.4.peg.178) or (1185660.4.peg.178 or 1185660.4.peg.245 or 1185660.4.peg.247)

3. ATP:dAMP phosphotransferase, chloroplast, EC 2.7.4.11, 2.7.4.13, 2.7.4.3
   ADP C10H12N5O10P2 + DADP C10H12N5O9P2 ⇌ ATP C10H12N5O13P3 + DAMP C10H12N5O6P  (cytosol)
   Genes: 1185660.4.peg.3265 or 1185660.4.peg.1793

4. ATP:dGDP phosphotransferase, mitochondria, EC 2.7.4.6
   ADP C10H12N5O10P2 + DGTP C10H12N5O13P3 ⇌ ATP C10H12N5O13P3 + DGDP C10H12N5O10P2  (cytosol)
   Genes: 1185660.4.peg.2232

5. ATP:GDP phosphotransferase, mitochondria, EC 2.7.4.6
   ATP C10H12N5O13P3 + GDP C10H12N5O11P2 ⇌ ADP C10H12N5O10P2 + GTP C10H12N5O14P3  (cytosol)
   Genes: 1185660.4.peg.2232

6. Ribosylpyrimidine nucleosidase, EC 3.2.2.1, 3.2.2.8
   D-Ribose + Guanine ⇌ H2O + Guanosine  (cytosol)
   Genes: 1185660.4.peg.1160 or 1185660.4.peg.305 or 1185660.4.peg.3218

7. GMP:diphosphate 5-phospho-alpha-D-ribosyltransferase, EC 2.4.2.22, 2.4.2.7, 2.4.2.8
   5-Phospho-alpha-D-ribose 1-diphosphate + Guanine → Diphosphate + GMP C10H12N5O8P  (cytosol)
   Genes: 1185660.4.peg.1567

8. GMP-5'-nucleotidase, EC 3.1.3.5
   H2O + GMP C10H12N5O8P → Phosphate + Guanosine  (cytosol)
   Genes: 1185660.4.peg.1452

9. Hydroxyisourate hydrolase, EC 3.5.2.17
   H2O + 5-Hydroxyisourate → H+ + 5-Hydroxy-2-oxo-4-ureido-2,5-dihydro-1H-imidazole-5-carboxylate  (cytosol)
   Genes: 1185660.4.peg.2015

10. Nucleoside diphosphate kinase  ATPIDP, EC 2.7.4.6
   ATP C10H12N5O13P3 + IDP C10H11N4O11P2 ⇌ ADP C10H12N5O10P2 + ITP C10H11N4O14P3  (cytosol)
   Genes: 1185660.4.peg.2232

11. Phosphoribosylaminoimidazolesuccinocarboxamide synthase, chloroplast, EC 6.3.2.6
   ATP C10H12N5O13P3 + L-Aspartate + 5-amino-1-(5-phospho-D-ribosyl)imidazole-4-carboxylate → 2 H+ + ADP C10H12N5O10P2 + Phosphate + (S)-2-[5-Amino-1-(5-phospho-D-ribosyl)imidazole-4-carboxamido]succinate  (cytosol)
   Genes: 1185660.4.peg.444 or 1185660.4.peg.3171

12. Ureidoglycine aminohydrolase, EC 3.5.3.9
   H2O + Ureidoglycine ⇌ Ammonium + (-)-Ureidoglycolate  (cytosol)
   Genes: 1185660.4.peg.2408

Subsystem: Purine metabolism